Archaeosine-tRNA biosynthesis in Archaeoglobus fulgidus DSM 4304

Class: tRNA modification. Proteins placed by automatic annotation (unreviewed entries).

Other members. Genes: AF_0587 (O29668)
